# Csa17g011440 targets

Organism: Camelina sativa
Source: PlantRegMap
Method: promoter motif matches that lie in conserved elements or pass the FunTFBS conservation filter

Targets with a functional binding site (FunTFBS) (179):
Csa05g014770 Csa04g052400 Csa09g090520 Csa12g067140 Csa17g024110 Csa00583s040 Csa19g025230 Csa04g062500 Csa20g009750 Csa08g014770 Csa15g009720 Csa18g034480 Csa13g048070 Csa16g018930 Csa10g001220 Csa15g016060 Csa13g030340 Csa15g010310 Csa05g026900 Csa11g013590 Csa03g061330 Csa08g061300 Csa17g025750 Csa15g009330 Csa18g034910
Csa03g021980 Csa05g016240 Csa19g027350 Csa15g008160 Csa01g010600 Csa04g043870 Csa05g021000 Csa14g013670 Csa12g070890 Csa07g046570 Csa01g023820 Csa12g082540 Csa03g011700 Csa15g031470 Csa03g014360 Csa08g043050 Csa09g053020 Csa11g053980 Csa02g024670 Csa03g002660 Csa11g045110 Csa08g043560 Csa01g017260 Csa12g007630 Csa00495s050
Csa05g029520 Csa17g016720 Csa16g046920 Csa06g040250 Csa06g031560 Csa12g029420 Csa09g069910 Csa13g025430 Csa01g002840 Csa03g013870 Csa01g044630 Csa19g011770 Csa10g030970 Csa01g005150 Csa08g056900 Csa10g028750 Csa13g018300 Csa02g045060 Csa19g010320 Csa20g026910 Csa01g044810 Csa18g021150 Csa11g010780 Csa00474s030 Csa19g011370
Csa11g053970 Csa05g094690 Csa01g016680 Csa11g025950 Csa10g030950 Csa15g007880 Csa19g028720 Csa01g035990 Csa08g043170 Csa19g011690 Csa13g012020 Csa14g023410 Csa07g055340 Csa01g011950 Csa01g004900 Csa18g034240 Csa02g068540 Csa15g001110 Csa02g049460 Csa17g007630 Csa05g002670 Csa06g024350 Csa01g002830 Csa01g033390 Csa12g055590
Csa03g011690 Csa01g008650 Csa19g003220 Csa15g027640 Csa06g024380 Csa07g039680 SDH4 Csa01g009710 Csa01g022720 Csa07g029910 Csa12g065380 Csa01g008660 Csa17g085880 Csa13g020760 Csa10g009980 Csa19g011940 Csa12g050960 Csa02g037220 Csa19g003560 Csa20g003320 Csa17g023930 Csa12g013540 Csa01g010240 Csa03g055970 Csa16g048660
Csa19g021270 Csa13g020770 Csa17g007640 Csa13g011620 Csa20g081910 Csa16g020010 Csa11g014570 Csa19g011360 Csa10g031590 Csa07g019820 Csa19g020770 Csa15g018470 Csa01g022710 Csa09g009810 Csa03g055960 Csa16g006910 Csa06g040330 Csa19g027360 Csa15g033600 Csa00753s020 Csa10g019340 Csa14g011210 Csa13g022850 Csa20g026170 Csa10g038610
Csa06g013100 Csa03g014590 Csa07g016440 Csa08g023420 Csa14g016060 Csa14g067570 Csa19g002890 Csa06g033150 Csa07g002200 Csa00441s240 Csa11g005900 Csa04g065580 Csa20g054210 Csa19g033160 Csa00495s010 Csa10g022620 Csa16g046910 Csa15g029280 Csa08g011040 Csa14g064660 Csa02g034860 Csa14g016020 Csa10g045140 Csa03g011260 Csa17g085890
Csa10g040020 Csa19g031170 Csa19g007130 Csa19g010220
